Tricarboxylic acid cycle in Methyloglobulus morosus KoM1

Class: Carbohydrate metabolism. Proteins placed by automatic annotation (unreviewed entries).

Sub-pathway: isocitrate from oxaloacetate
Step 1 of 2: citrate synthase (unknown stereospecificity) (EC 2.3.3.16); citrate (Si)-synthase (EC 2.3.3.1). Genes: gltA (MGMO_21c00240, V5C022), gltA (MGMO_5c00060, V5C6L5)
  oxaloacetate + acetyl-CoA + H2O = citrate + CoA + H(+) [RHEA:16845]
Step 2 of 2: aconitate hydratase (EC 4.2.1.3); 2-methylisocitrate dehydratase (EC 4.2.1.99). Genes: acnB (MGMO_37c00100, V5BZ19)
  citrate = D-threo-isocitrate [RHEA:10336]
  (2S,3R)-3-hydroxybutane-1,2,3-tricarboxylate = 2-methyl-cis-aconitate + H2O [RHEA:17941]

Sub-pathway: succinate from succinyl-CoA (ligase route)
Step 1 of 1: succinate--CoA ligase (ADP-forming) (EC 6.2.1.5); succinate--CoA ligase (GDP-forming) (EC 6.2.1.4). Genes: mtkA (MGMO_138c00420, V5BN18), sucC (MGMO_85c00040, V5BVH9), mtkB (MGMO_138c00410, V5BXD8), sucD (MGMO_85c00030, V5C572)
  succinate + ATP + CoA = succinyl-CoA + ADP + phosphate [RHEA:17661]
  GTP + succinate + CoA = succinyl-CoA + GDP + phosphate [RHEA:22120]

Sub-pathway: fumarate from succinate (eukaryal route)
Step 1 of 1: succinate dehydrogenase (EC 1.3.5.1). Genes: sdhA (MGMO_35c00390, V5C8U6)
  a quinone + succinate = fumarate + a quinol [RHEA:40523]

Sub-pathway: (S)-malate from fumarate
Step 1 of 1: fumarate hydratase (EC 4.2.1.2). Genes: fumC (MGMO_85c00340, V5BVK5)
  (S)-malate = fumarate + H2O [RHEA:12460]

Not placed at a step:
Other members. Genes: MGMO_35c00400 (V5BZ95)
